# Glycine, serine and threonine metabolism - Butyricimonas virosa
KEGG pathway bvir00260
Organism: Butyricimonas virosa (Prokaryotes > Bacteria > Bacteroidota > Butyricimonas)
The steps and any description are KEGG's general ones. This genome's genes are matched to them by orthology.
Class: Metabolism > Amino acid metabolism

Serine is derived from 3-phospho-D-glycerate, an intermediate of glycolysis, and glycine is derived from serine. Threonine is an essential amino acid, which animals cannot synthesize. In bacteria and plants, threonine is derived from aspartate.

Glycine cleavage system (module M00621, complete in this genome):
1. Glycine + Lipoylprotein <=> [Protein]-S8-aminomethyldihydrolipoyllysine + CO2 (R03425, EC 1.4.4.2). Catalysed by glycine cleavage system P protein (glycine dehydrogenase): gcvP (I6J59_00020).
2. [Protein]-S8-aminomethyldihydrolipoyllysine + Tetrahydrofolate <=> Dihydrolipoylprotein + 5,10-Methylenetetrahydrofolate + Ammonia (R04125, EC 2.1.2.10). Catalysed by glycine cleavage system T protein (aminomethyltransferase): gcvT (I6J59_17915).
3. Dihydrolipoylprotein => Lipoylprotein. Dihydrolipoylprotein + NAD+ <=> Lipoylprotein + NADH + H+ (R03815, EC 1.8.1.4). Catalysed by dihydrolipoyl dehydrogenase: lpdA (I6J59_18310).
4. From the substrate of step 2: Glycine + Tetrahydrofolate => Ammonia + 5,10-Methylenetetrahydrofolate. Glycine + Tetrahydrofolate + NAD+ <=> 5,10-Methylenetetrahydrofolate + Ammonia + CO2 + NADH + H+ (R01221, EC 1.4.1.27). Catalysed by glycine cleavage system P protein (glycine dehydrogenase): gcvP; dihydrolipoyl dehydrogenase: lpdA; glycine cleavage system T protein (aminomethyltransferase): gcvT; glycine cleavage system H protein: gcvH (I6J59_10130), I6J59_12910.

Serine biosynthesis, glycerate-3P => serine (module M00020, partly present):
1. 3-Phospho-D-glycerate <=> 3-Phosphonooxypyruvate. 3-Phospho-D-glycerate + NAD+ <=> 3-Phosphonooxypyruvate + NADH + H+ (R01513, EC 1.1.1.95). Catalysed by D-3-phosphoglycerate dehydrogenase / 2-oxoglutarate reductase: I6J59_17905.
2. 3-Phosphonooxypyruvate <=> O-Phospho-L-serine. O-Phospho-L-serine + 2-Oxoglutarate <=> 3-Phosphonooxypyruvate + L-Glutamate (R04173, EC 2.6.1.52). Catalysed by phosphoserine aminotransferase: serC (I6J59_17910).
3. O-Phospho-L-serine => L-Serine. Reaction R00582. No gene is listed for this step.

Further reactions:
- L-Aspartate => 4-Phospho-L-aspartate. ATP + L-Aspartate <=> ADP + 4-Phospho-L-aspartate (R00480, EC 2.7.2.4). Catalysed by aspartate kinase: I6J59_01570, I6J59_18025.
- 4-Phospho-L-aspartate => L-Aspartate 4-semialdehyde. L-Aspartate 4-semialdehyde + Orthophosphate + NADP+ <=> 4-Phospho-L-aspartate + NADPH + H+ (R02291, EC 1.2.1.11). Catalysed by aspartate-semialdehyde dehydrogenase: I6J59_04865.
- Glycine <=> L-Serine. 5,10-Methylenetetrahydrofolate + Glycine + H2O <=> Tetrahydrofolate + L-Serine (R00945, EC 2.1.2.1). Catalysed by glycine hydroxymethyltransferase: I6J59_10710.
- L-Serine => Pyruvate. L-Serine <=> Pyruvate + Ammonia (R00220, EC 4.3.1.17). Catalysed by L-serine dehydratase: I6J59_13480.
- L-Threonine <=> Glycine. L-Threonine <=> Glycine + Acetaldehyde (R00751, EC 4.1.2.48). Catalysed by threonine aldolase: I6J59_15100.
- Glycine <=> L-2-Amino-3-oxobutanoic acid. Acetyl-CoA + Glycine <=> CoA + L-2-Amino-3-oxobutanoic acid (R00371, EC 2.3.1.29). Catalysed by glycine C-acetyltransferase: kbl (I6J59_05665), I6J59_16980.
- Glycine <=> L-Allothreonine. L-Allothreonine <=> Glycine + Acetaldehyde (R06171, EC 4.1.2.48). Catalysed by threonine aldolase: I6J59_15100.
- L-Allothreonine => L-2-Amino-3-oxobutanoic acid. L-Allothreonine + NADP+ <=> L-2-Amino-3-oxobutanoic acid + NADPH + H+ (R10851, EC 1.1.1.381). Catalysed by 3-hydroxy acid dehydrogenase / malonic semialdehyde reductase: I6J59_10270.
- L-Serine => Phosphatidylserine. CDP-diacylglycerol + L-Serine <=> CMP + Phosphatidylserine (R01800, EC 2.7.8.8). Catalysed by CDP-diacylglycerol---serine O-phosphatidyltransferase: pssA (I6J59_18450).
- L-Serine => L-Tryptophan. L-Serine + Indoleglycerol phosphate <=> L-Tryptophan + D-Glyceraldehyde 3-phosphate + H2O (R02722, EC 4.2.1.20). Catalysed by tryptophan synthase beta chain: I6J59_18015.
- D-Glycerate => 2-Phospho-D-glycerate. D-Glycerate + ATP <=> 2-Phospho-D-glycerate + ADP (R08572, EC 2.7.1.165). Catalysed by glycerate 2-kinase: I6J59_12200.
- 2-Phospho-D-glycerate <=> 3-Phospho-D-glycerate (R01518, EC 5.4.2.11, 5.4.2.12). Catalysed by 2,3-bisphosphoglycerate-dependent phosphoglycerate mutase: gpmA (I6J59_16490); 2,3-bisphosphoglycerate-independent phosphoglycerate mutase: I6J59_00045.

Modules complete in this genome:
- Glycine cleavage system (M00621)
